Organism: Phyllostomus discolor. Proteins placed by automatic annotation (unreviewed entries).

Sub-pathway: L-serine from 3-phospho-D-glycerate
Step 1 of 3: phosphoglycerate dehydrogenase (EC 1.1.1.95). Genes: PHGDH (A0A6J2KZF0)
  (2R)-3-phosphoglycerate + NAD(+) = 3-phosphooxypyruvate + NADH + H(+) [RHEA:12641]
Step 2 of 3: phosphoserine transaminase (EC 2.6.1.52). Genes: LOC114505195 (A0A6J2MFR5)
  O-phospho-L-serine + 2-oxoglutarate = 3-phosphooxypyruvate + L-glutamate [RHEA:14329]
Step 3 of 3: phosphoserine phosphatase (EC 3.1.3.3). Genes: PSPH (A0A6J2LQP8)
  O-phospho-L-serine + H2O = L-serine + phosphate [RHEA:21208]
  O-phospho-D-serine + H2O = D-serine + phosphate [RHEA:24873]

Pathway: L-serine biosynthesis (amino-acid biosynthesis) in Phyllostomus discolor.
